Organism: Sapayoa aenigma. Proteins placed by automatic annotation (unreviewed entries).

Member: cholesterol monooxygenase (side-chain-cleaving) (EC 1.14.15.6). Genes: Cyp11a1_1 (SAPAEN_R14857, A0A7K7SW20), Cyp11a1_0 (SAPAEN_R09113, A0A7K7SX06)
  6 reduced [adrenodoxin] + cholesterol + 3 O2 + 6 H(+) = 4-methylpentanal + pregnenolone + 6 oxidized [adrenodoxin] + 4 H2O [RHEA:35739]

Pathway: C21-steroid hormone metabolism (lipid metabolism) in Sapayoa aenigma.
